MapMan bin: Cytoskeleton organisation > endoplasmic reticulum-cytoskeleton-plasma membrane interface
Species: Lonicera japonica
Database: MapMan bin assignment (PLAZA 5.0)
Identifier: 20.7
Parent bin: Cytoskeleton organisation
Child terms with annotated genes: Cytoskeleton organisation > endoplasmic reticulum-cytoskeleton-plasma membrane interface > contact site protein (VAP27) (8); Cytoskeleton organisation > endoplasmic reticulum-cytoskeleton-plasma membrane interface > actin-binding protein (NET3) (1)

Cytoskeleton organisation > endoplasmic reticulum-cytoskeleton-plasma membrane interface > contact site protein (VAP27) (8):
- Lj8C262T2
- Lj1A980T23
- Lj7C535T9
- Lj2A216T55
- Lj8A275T72
- Lj7A534T34
- Lj9A565T42
- Lj2A227T57

Cytoskeleton organisation > endoplasmic reticulum-cytoskeleton-plasma membrane interface > actin-binding protein (NET3) (1):
Lj1C38T5
